# Pentose phosphate pathway - Rugosibacter aromaticivorans
KEGG pathway rbu00030
Organism: Rugosibacter aromaticivorans (Prokaryotes > Bacteria > Betaproteobacteria > Rugosibacter)
Derived from the reference map by orthology, which does not show that the pathway is active here.
Class: Metabolism > Carbohydrate metabolism

Pentose phosphate pathway (Pentose phosphate cycle) (module M00004, complete in this genome)
1) beta-D-Glucose 6-phosphate => D-Glucono-1,5-lactone 6-phosphate. beta-D-Glucose 6-phosphate + NADP+ <=> D-Glucono-1,5-lactone 6-phosphate + NADPH + H+ (R02736, EC 1.1.1.363, 1.1.1.49). Catalysed by glucose-6-phosphate 1-dehydrogenase: PG1C_13880. Alternatively: beta-D-Glucose 6-phosphate + NAD+ <=> D-Glucono-1,5-lactone 6-phosphate + NADH + H+ (R10907, EC 1.1.1.363). Catalysed by glucose-6-phosphate 1-dehydrogenase: PG1C_13880.
2) D-Glucono-1,5-lactone 6-phosphate => 6-Phospho-D-gluconate. D-Glucono-1,5-lactone 6-phosphate + H2O <=> 6-Phospho-D-gluconate (R02035, EC 3.1.1.31). Catalysed by 6-phosphogluconolactonase: PG1C_13855.
3) 6-Phospho-D-gluconate => D-Ribulose 5-phosphate. 6-Phospho-D-gluconate + NADP+ <=> D-Ribulose 5-phosphate + CO2 + NADPH + H+ (R01528, EC 1.1.1.44). Catalysed by 6-phosphogluconate dehydrogenase: PG1C_13850. Alternatively: 6-Phospho-D-gluconate + NAD+ <=> D-Ribulose 5-phosphate + CO2 + NADH + H+ (R10221, EC 1.1.1.343). Catalysed by 6-phosphogluconate dehydrogenase: PG1C_13850.
4) D-Ribulose 5-phosphate <=> D-Xylulose 5-phosphate (R01529, EC 5.1.3.1). Catalysed by ribulose-phosphate 3-epimerase: PG1C_10355.
5) From the product of step 3: D-Ribulose 5-phosphate <=> D-Ribose 5-phosphate. D-Ribose 5-phosphate <=> D-Ribulose 5-phosphate (R01056, EC 5.3.1.6). Catalysed by ribose 5-phosphate isomerase A: PG1C_12340.
6) D-Ribose 5-phosphate + D-Xylulose 5-phosphate <=> Sedoheptulose 7-phosphate + D-Glyceraldehyde 3-phosphate. Sedoheptulose 7-phosphate + D-Glyceraldehyde 3-phosphate <=> D-Ribose 5-phosphate + D-Xylulose 5-phosphate (R01641, EC 2.2.1.1). Catalysed by transketolase: PG1C_08950, PG1C_08955, PG1C_12290, PG1C_13860.
7) Sedoheptulose 7-phosphate + D-Glyceraldehyde 3-phosphate <=> D-Erythrose 4-phosphate + D-Fructose 6-phosphate (R08575, EC 2.2.1.2). Catalysed by transaldolase: PG1C_02040.
8) D-Erythrose 4-phosphate + D-Xylulose 5-phosphate <=> D-Fructose 6-phosphate + D-Glyceraldehyde 3-phosphate. D-Fructose 6-phosphate + D-Glyceraldehyde 3-phosphate <=> D-Erythrose 4-phosphate + D-Xylulose 5-phosphate (R01067, EC 2.2.1.1). Catalysed by transketolase: PG1C_08950, PG1C_08955, PG1C_12290, PG1C_13860.
9) D-Fructose 6-phosphate <=> alpha-D-Glucose 6-phosphate. alpha-D-Glucose 6-phosphate <=> D-Fructose 6-phosphate (R13199, EC 5.3.1.9). Catalysed by glucose-6-phosphate isomerase: pgi (PG1C_05940).
10) alpha-D-Glucose 6-phosphate <=> beta-D-Glucose 6-phosphate (R02739, EC 5.3.1.9). Catalysed by glucose-6-phosphate isomerase: pgi.

Formaldehyde assimilation, ribulose monophosphate pathway (module M00345, partly present)
1) D-Ribulose 5-phosphate + Formaldehyde <=> D-arabino-Hex-3-ulose 6-phosphate. Reaction R05338. No gene is listed for this step.
2) D-arabino-Hex-3-ulose 6-phosphate <=> D-Fructose 6-phosphate. Reaction R05339. No gene is listed for this step.
3) D-Fructose 6-phosphate => D-Fructose 1,6-bisphosphate. ATP + D-Fructose 6-phosphate <=> ADP + D-Fructose 1,6-bisphosphate (R00756, EC 2.7.1.11). Catalysed by ATP-dependent phosphofructokinase / diphosphate-dependent phosphofructokinase: PG1C_08430.
4) D-Fructose 1,6-bisphosphate <=> D-Glyceraldehyde 3-phosphate. D-Fructose 1,6-bisphosphate <=> Glycerone phosphate + D-Glyceraldehyde 3-phosphate (R01068, EC 4.1.2.13). Catalysed by fructose-bisphosphate aldolase, class II: PG1C_12270; fructose-bisphosphate aldolase, class I: PG1C_05965.

Further reactions
  D-Ribose 5-phosphate <=> 5-Phospho-alpha-D-ribose 1-diphosphate. ATP + D-Ribose 5-phosphate <=> AMP + 5-Phospho-alpha-D-ribose 1-diphosphate (R01049, EC 2.7.6.1). Catalysed by ribose-phosphate pyrophosphokinase: PG1C_01715.
  D-Xylulose 5-phosphate => D-Glyceraldehyde 3-phosphate. D-Xylulose 5-phosphate + Orthophosphate <=> Acetyl phosphate + D-Glyceraldehyde 3-phosphate + H2O (R01621, EC 4.1.2.9). Catalysed by xylulose-5-phosphate/fructose-6-phosphate phosphoketolase: PG1C_02035.
  D-Fructose 6-phosphate <=> D-Fructose 1,6-bisphosphate. Diphosphate + D-Fructose 6-phosphate <=> Orthophosphate + D-Fructose 1,6-bisphosphate (R00764, EC 2.7.1.90). Catalysed by ATP-dependent phosphofructokinase / diphosphate-dependent phosphofructokinase: PG1C_08430.
  alpha-D-Glucose 6-phosphate <=> beta-D-Fructose 6-phosphate (R02740, EC 5.3.1.9). Catalysed by glucose-6-phosphate isomerase: pgi.
  D-Gluconic acid <=> 2-Keto-D-gluconic acid. D-Gluconic acid + NADP+ <=> 2-Keto-D-gluconic acid + NADPH + H+ (R01739, EC 1.1.1.215). Catalysed by glyoxylate/hydroxypyruvate/2-ketogluconate reductase: PG1C_13185.
  alpha-D-Ribose 1-phosphate <=> D-Ribose 5-phosphate (R01057, EC 5.4.2.2). Catalysed by phosphoglucomutase: PG1C_13865; phosphomannomutase / phosphoglucomutase: PG1C_13465.

Modules complete in this genome
  Pentose phosphate pathway (Pentose phosphate cycle) (M00004)
  PRPP biosynthesis, ribose-5P => PRPP (M00005)
  Pentose phosphate pathway, oxidative phase, glucose-6P => ribulose-5P (M00006)
  Pentose phosphate pathway, non-oxidative phase, fructose-6P => ribose-5P (M00007)
